# D-Amino acid metabolism - Corynebacterium minutissimum
KEGG pathway cmin00470
Organism: Corynebacterium minutissimum (Prokaryotes > Bacteria > Actinomycetota > Corynebacterium)
Derived from the reference map by orthology, which does not show that the pathway is active here.
Class: Metabolism > Metabolism of other amino acids

## Reactions
  L-Alanine <=> D-Alanine (R00401, EC 5.1.1.1). Catalysed by alanine racemase: alr (NCTC10288_02081).
  D-Alanine => D-Alanyl-D-alanine. ATP + 2 D-Alanine <=> ADP + Orthophosphate + D-Alanyl-D-alanine (R01150, EC 6.3.2.4). Catalysed by D-alanine-D-alanine ligase: ddlA (NCTC10288_01365).
  D-Glutamine => D-Glutamate. D-Glutamine + H2O <=> D-Glutamate + Ammonia (R01579, EC 3.5.1.2). Catalysed by glutaminase: glsK (NCTC10288_00773); phosphoribosylformylglycinamidine synthase subunit PurQ / glutaminase: purQ (NCTC10288_00395).
  D-Glutamate => UDP-N-acetylmuramoyl-L-alanyl-D-glutamate. ATP + UDP-N-acetylmuramoyl-L-alanine + D-Glutamate <=> ADP + Orthophosphate + UDP-N-acetylmuramoyl-L-alanyl-D-glutamate (R02783, EC 6.3.2.9). Catalysed by UDP-N-acetylmuramoylalanine--D-glutamate ligase: murD (NCTC10288_00810).
  L-Glutamate <=> D-Glutamate (R00260, EC 5.1.1.3). Catalysed by glutamate racemase: murI (NCTC10288_00469).
  LL-2,6-Diaminoheptanedioate <=> meso-2,6-Diaminoheptanedioate (R02735, EC 5.1.1.7). Catalysed by diaminopimelate epimerase: dapF (NCTC10288_00992).
  meso-2,6-Diaminoheptanedioate => L-Lysine. meso-2,6-Diaminoheptanedioate <=> L-Lysine + CO2 (R00451, EC 4.1.1.20). Catalysed by diaminopimelate decarboxylase: lysA (NCTC10288_01490).

## Compounds on the reference map, across all species
Pyruvate; L-Glutamate; 2-Oxoglutarate; Oxaloacetate; Glycine; L-Alanine; L-Lysine; L-Aspartate; L-Arginine; L-Glutamine; L-Serine; L-Methionine; L-Ornithine; L-Phenylalanine; Acetaldehyde; L-Cysteine; D-Alanine; Putrescine; L-Histidine; L-Proline; Phenylpyruvate; L-Threonine; D-Glutamate; D-Aspartate; 5-Aminopentanoate; 2,5-Dioxopentanoate; D-Ornithine; N-Acetyl-L-glutamate; LL-2,6-Diaminoheptanedioate; meso-2,6-Diaminoheptanedioate; UDP-N-acetylmuramoyl-L-alanyl-D-glutamate; D-Lysine; D-Serine; D-Proline; D-Arginine; D-Cysteine; D-Glutamine; D-Threonine; D-Methionine; D-Alanyl-D-alanine; 5-Amino-2-oxopentanoic acid; Hydroxyproline; 4-Methylthio-2-oxobutanoic acid; Bacitracin; Cadaverine; D-Lombricine; 5-Oxo-D-proline; D-Phenylalanine; N-Phospho-D-lombricine; 6-Amino-2-oxohexanoate; 2-Amino-4-oxopentanoic acid; cis-4-Hydroxy-D-proline; 1-Pyrroline-2-carboxylate; 5-Guanidino-2-oxopentanoate; 5-D-Glutamyl-D-glutamyl-peptide; (2R,4S)-2,4-Diaminopentanoate; O-D-Alanyl-poly(ribitol phosphate); 1-Pyrroline-4-hydroxy-2-carboxylate; D-Alanyl-alanyl-poly(glycerolphosphate); (2R,5S)-2,5-Diaminohexanoate; N-Acetyl-D-phenylalanine; 2-Amino-5-oxohexanoate; Linatine; 2-Oxo-4-hydroxy-5-aminovalerate; Pyrrole-2-carboxylate; D-Histidine; Staphylopine; (2S)-2-Amino-4-{[(1R)-1-carboxy-2-(1H-imidazol-4-yl)ethyl]amino}butanoate; N-Acetyl-D-glutamate

## Related pathways
  Glycolysis / Gluconeogenesis; Citrate cycle (TCA cycle); Alanine, aspartate and glutamate metabolism; Glycine, serine and threonine metabolism; Cysteine and methionine metabolism; Lysine biosynthesis; Lysine degradation; Arginine and proline metabolism; Histidine metabolism; Phenylalanine metabolism; Peptidoglycan biosynthesis; Pyruvate metabolism
